Organism: Albimonas donghaensis. Proteins placed by automatic annotation (unreviewed entries).

Sub-pathway: glutaryl-CoA from L-lysine
Step 6 of 6: dihydrolipoyllysine-residue succinyltransferase (EC 2.3.1.61). Genes: SAMN05444336_103164 (A0A1H2YM40)
  N(6)-[(R)-dihydrolipoyl]-L-lysyl-[protein] + succinyl-CoA = N(6)-[(R)-S(8)-succinyldihydrolipoyl]-L-lysyl-[protein] + CoA [RHEA:15213]

Pathway: L-lysine degradation via saccharopine pathway (amino-acid degradation) in Albimonas donghaensis.
